Pathway: Carbapenem biosynthesis - Barrientosiimonas endolithica
KEGG pathway bei00332
Organism: Barrientosiimonas endolithica (Prokaryotes > Bacteria > Actinomycetota > Barrientosiimonas)
Derived from the reference map by orthology, which does not show that the pathway is active here.
Class: Metabolism > Biosynthesis of other secondary metabolites

Carbapenems are broad-spectrum beta-lactam antibiotics, which are often considered as the antibiotics of last resort. A naturally occurring carbapenem, thienamycin, was first discovered in Streptomyces cattleya. This diagram shows how a simple carbapenem, carbapenem-3-carboxylate, is synthesized from malonyl-CoA and pyrroline-5-carboxylate. For structurally complex carbapenems, such as thienamycin, olivanic acid, epi-thienamycin and carbapenems of the OA-6129 group, uncertainty remains about the mechanism and timing for the inversion of the C-5 carbapenam bridgehead, the desaturation of the C-2/C-3 bond and the attachment of the C-2 and C-6 side chains.

Reactions:
  L-Glutamate => L-Glutamyl 5-phosphate. ATP + L-Glutamate <=> ADP + L-Glutamyl 5-phosphate (R00239, EC 2.7.2.11). Catalysed by glutamate 5-kinase: GCM100_22060.
  L-Glutamyl 5-phosphate => L-Glutamate 5-semialdehyde. L-Glutamate 5-semialdehyde + Orthophosphate + NADP+ <=> L-Glutamyl 5-phosphate + NADPH + H+ (R03313, EC 1.2.1.41). Catalysed by glutamate-5-semialdehyde dehydrogenase: proA (GCM100_22040).
